GMP biosynthesis in Actinomyces glycerinitolerans

Class: Purine metabolism. Proteins placed by automatic annotation (unreviewed entries).

Sub-pathway: GMP from XMP (L-Gln route)
Step 1 of 1: GMP synthase (glutamine-hydrolyzing) (EC 6.3.5.2). Genes: guaA (ACGLYG10_0969, A0A1M4RXY0)
  XMP + L-glutamine + ATP + H2O = GMP + L-glutamate + AMP + diphosphate + 2 H(+) [RHEA:11680]

Not placed at a step:
Other members. Genes: ACGLYG10_0972 (A0A1M4RXR7)
